Protein biosynthesis > ribosome biogenesis > large ribosomal subunit (LSU) > LSU proteome > component RPL28
Triticum aestivum, MapMan bin assignment (PLAZA 5.0)

Identifier: 17.1.2.1.29
Parent bin: Protein biosynthesis > ribosome biogenesis > large ribosomal subunit (LSU) > LSU proteome

Genes assigned to this bin (18):
LOC123055331, LOC123058845, LOC123061763, LOC123065360, LOC123067851, LOC123070417, LOC123078860, LOC123080755, LOC123102707, LOC123126230, LOC123142637, LOC123142950, LOC123156978, LOC123158121, LOC123182833, TraesCS1A03G0566700, TraesCS1B03G0321400, TraesCS6A03G0605700
